Organism: Solanum lycopersicum
Source: MapMan bin assignment (PLAZA 5.0)

Genes assigned to this bin (1):
- LOC101245162 (actin-related protein 2/3 complex subunit 1A)

MapMan bin: Cytoskeleton organisation > microfilament network > actin polymerisation > Arp2/3 actin polymerization initiation complex > component ArpC1
Identifier: 20.2.2.1.3
Parent bin: Cytoskeleton organisation > microfilament network > actin polymerisation > Arp2/3 actin polymerization initiation complex
